Pathway: Purine metabolism - Polyangium aurulentum
KEGG pathway pauu00230
Organism: Polyangium aurulentum (Prokaryotes > Bacteria > Myxococcota > Polyangium)
Genes are placed on KEGG's reference pathway by orthology. The organism may not use every step.
Class: Metabolism > Nucleotide metabolism

De novo purine biosynthesis, PRPP + glutamine => IMP (module M00048, complete in this genome):
(1) 5-Phospho-alpha-D-ribose 1-diphosphate + L-Glutamine => 5-Phosphoribosylamine. 5-Phosphoribosylamine + Diphosphate + L-Glutamate <=> L-Glutamine + 5-Phospho-alpha-D-ribose 1-diphosphate + H2O (R01072, EC 2.4.2.14). Catalysed by amidophosphoribosyltransferase: purF (E8A73_047105).
(2) 5-Phosphoribosylamine => 5'-Phosphoribosylglycinamide. ATP + 5-Phosphoribosylamine + Glycine <=> ADP + Orthophosphate + 5'-Phosphoribosylglycinamide (R04144, EC 6.3.4.13). Catalysed by phosphoribosylamine---glycine ligase: purD (E8A73_014770).
(3) 5'-Phosphoribosylglycinamide => 5'-Phosphoribosyl-N-formylglycinamide. 10-Formyltetrahydrofolate + 5'-Phosphoribosylglycinamide <=> Tetrahydrofolate + 5'-Phosphoribosyl-N-formylglycinamide (R04325, EC 2.1.2.2). Catalysed by phosphoribosylglycinamide formyltransferase 1: purN (E8A73_012365).
(4) 5'-Phosphoribosyl-N-formylglycinamide => 2-(Formamido)-N1-(5'-phosphoribosyl)acetamidine. ATP + 5'-Phosphoribosyl-N-formylglycinamide + L-Glutamine + H2O <=> ADP + Orthophosphate + 2-(Formamido)-N1-(5'-phosphoribosyl)acetamidine + L-Glutamate (R04463, EC 6.3.5.3). Catalysed by phosphoribosylformylglycinamidine synthase subunit PurS: purS (E8A73_025755); phosphoribosylformylglycinamidine synthase subunit PurQ / glutaminase: purQ (E8A73_018600); phosphoribosylformylglycinamidine synthase subunit PurL: purL (E8A73_002210).
(5) 2-(Formamido)-N1-(5'-phosphoribosyl)acetamidine => Aminoimidazole ribotide. ATP + 2-(Formamido)-N1-(5'-phosphoribosyl)acetamidine <=> ADP + Orthophosphate + Aminoimidazole ribotide (R04208, EC 6.3.3.1). Catalysed by phosphoribosylformylglycinamidine cyclo-ligase: purM (E8A73_007025).
(6) Aminoimidazole ribotide => 5-Carboxyamino-1-(5-phospho-D-ribosyl)imidazole. ATP + Aminoimidazole ribotide + HCO3- <=> ADP + Orthophosphate + 5-Carboxyamino-1-(5-phospho-D-ribosyl)imidazole (R07404, EC 6.3.4.18). Catalysed by 5-(carboxyamino)imidazole ribonucleotide synthase: E8A73_022585.
(7) 5-Carboxyamino-1-(5-phospho-D-ribosyl)imidazole <=> 1-(5-Phospho-D-ribosyl)-5-amino-4-imidazolecarboxylate (R07405, EC 5.4.99.18). Catalysed by 5-(carboxyamino)imidazole ribonucleotide mutase: purE (E8A73_022590).
(8) 1-(5-Phospho-D-ribosyl)-5-amino-4-imidazolecarboxylate <=> 1-(5'-Phosphoribosyl)-5-amino-4-(N-succinocarboxamide)-imidazole. ATP + 1-(5-Phospho-D-ribosyl)-5-amino-4-imidazolecarboxylate + L-Aspartate <=> ADP + Orthophosphate + 1-(5'-Phosphoribosyl)-5-amino-4-(N-succinocarboxamide)-imidazole (R04591, EC 6.3.2.6). Catalysed by phosphoribosylaminoimidazole-succinocarboxamide synthase: E8A73_025750.
(9) 1-(5'-Phosphoribosyl)-5-amino-4-(N-succinocarboxamide)-imidazole <=> 1-(5'-Phosphoribosyl)-5-amino-4-imidazolecarboxamide. 1-(5'-Phosphoribosyl)-5-amino-4-(N-succinocarboxamide)-imidazole <=> Fumarate + 1-(5'-Phosphoribosyl)-5-amino-4-imidazolecarboxamide (R04559, EC 4.3.2.2). Catalysed by adenylosuccinate lyase: purB (E8A73_011320).
(10) 1-(5'-Phosphoribosyl)-5-amino-4-imidazolecarboxamide => 1-(5'-Phosphoribosyl)-5-formamido-4-imidazolecarboxamide. 10-Formyltetrahydrofolate + 1-(5'-Phosphoribosyl)-5-amino-4-imidazolecarboxamide <=> Tetrahydrofolate + 1-(5'-Phosphoribosyl)-5-formamido-4-imidazolecarboxamide (R04560, EC 2.1.2.3). Catalysed by phosphoribosylaminoimidazolecarboxamide formyltransferase / IMP cyclohydrolase: purH (E8A73_030715).
(11) 1-(5'-Phosphoribosyl)-5-formamido-4-imidazolecarboxamide <=> IMP. IMP + H2O <=> 1-(5'-Phosphoribosyl)-5-formamido-4-imidazolecarboxamide (R01127, EC 3.5.4.10). Catalysed by phosphoribosylaminoimidazolecarboxamide formyltransferase / IMP cyclohydrolase: purH.

Guanine ribonucleotide biosynthesis, IMP => GDP,GTP (module M00050, complete in this genome):
(1) IMP => Xanthosine 5'-phosphate. IMP + NAD+ + H2O <=> Xanthosine 5'-phosphate + NADH + H+ (R01130, EC 1.1.1.205). Catalysed by IMP dehydrogenase: guaB (E8A73_016930).
(2) Xanthosine 5'-phosphate => GMP. ATP + Xanthosine 5'-phosphate + Ammonia <=> AMP + Diphosphate + GMP (R01230, EC 6.3.5.2). Catalysed by GMP synthase (glutamine-hydrolysing): E8A73_023670, guaA (E8A73_033950). Alternatively: ATP + Xanthosine 5'-phosphate + L-Glutamine + H2O <=> AMP + Diphosphate + GMP + L-Glutamate (R01231, EC 6.3.5.2). Catalysed by GMP synthase (glutamine-hydrolysing): E8A73_023670, guaA.
(3) GMP <=> GDP. ATP + GMP <=> ADP + GDP (R00332, EC 2.7.4.8). Catalysed by guanylate kinase: gmk (E8A73_035275).
(4) GDP <=> GTP. ATP + GDP <=> ADP + GTP (R00330, EC 2.7.4.6). Catalysed by nucleoside-diphosphate kinase: ndk (E8A73_047990).

Adenine ribonucleotide biosynthesis, IMP => ADP,ATP (module M00049, complete in this genome):
(1) IMP => N6-(1,2-Dicarboxyethyl)-AMP. GTP + IMP + L-Aspartate <=> GDP + Orthophosphate + N6-(1,2-Dicarboxyethyl)-AMP (R01135, EC 6.3.4.4). Catalysed by adenylosuccinate synthase: E8A73_015025.
(2) N6-(1,2-Dicarboxyethyl)-AMP => AMP. N6-(1,2-Dicarboxyethyl)-AMP <=> Fumarate + AMP (R01083, EC 4.3.2.2). Catalysed by adenylosuccinate lyase: purB.
(3) AMP <=> ADP. ATP + AMP <=> 2 ADP (R00127, EC 2.7.4.3). Catalysed by adenylate kinase: E8A73_013990.
(4) ADP <=> ATP. ATP + NDP <=> ADP + Nucleoside triphosphate (R00331, EC 2.7.4.6). Catalysed by nucleoside-diphosphate kinase: ndk.

Adenine ribonucleotide degradation, AMP => Urate (module M00958, partly present):
(1) AMP => IMP. Reaction R00181. No gene is listed for this step.
(2) IMP => Inosine. IMP + H2O <=> Inosine + Orthophosphate (R01126, EC 3.1.3.5). Catalysed by 5'-nucleotidase: E8A73_012070; 5'/3'-nucleotidase: surE (E8A73_047965); 5'-nucleotidase / UDP-sugar diphosphatase: E8A73_023925.
(3) From the substrate of step 1: AMP => Adenosine. AMP + H2O <=> Adenosine + Orthophosphate (R00183, EC 3.1.3.5). Catalysed by 5'-nucleotidase: E8A73_012070; 5'/3'-nucleotidase: surE; 5'-nucleotidase / UDP-sugar diphosphatase: E8A73_023925.
(4) Adenosine => Inosine. Adenosine + H2O <=> Inosine + Ammonia (R01560, EC 3.5.4.4). Catalysed by adenosine deaminase: add (E8A73_006975); purine-nucleoside/S-methyl-5'-thioadenosine phosphorylase / adenosine deaminase: pgeF (E8A73_017610).
(5) Inosine <=> Hypoxanthine. Inosine + Orthophosphate <=> Hypoxanthine + alpha-D-Ribose 1-phosphate (R01863, EC 2.4.2.1). Catalysed by purine-nucleoside phosphorylase: E8A73_047460; purine-nucleoside/S-methyl-5'-thioadenosine phosphorylase / adenosine deaminase: pgeF.
(6) Hypoxanthine => Xanthine. Hypoxanthine + NAD+ + H2O <=> Xanthine + NADH + H+ (R01768, EC 1.17.1.4). Catalysed by xanthine dehydrogenase YagS FAD-binding subunit: E8A73_046965; xanthine dehydrogenase YagT iron-sulfur-binding subunit: E8A73_046955.
(7) Xanthine => Urate. Xanthine + NAD+ + H2O <=> Urate + NADH + H+ (R02103, EC 1.17.1.4). Catalysed by xanthine dehydrogenase YagS FAD-binding subunit: E8A73_046965; xanthine dehydrogenase YagT iron-sulfur-binding subunit: E8A73_046955.

Purine degradation, xanthine => urea (module M00546, partly present):
(1) Xanthine => Urate. Reaction R02103 (E8A73_046965, E8A73_046955), as in step 7 of module M00958.
(2) Urate => 5-Hydroxyisourate. Reaction R02106 or R09514. No gene is listed for this step.
(3) 5-Hydroxyisourate => 5-Hydroxy-2-oxo-4-ureido-2,5-dihydro-1H-imidazole-5-carboxylate. 5-Hydroxyisourate + H2O <=> 5-Hydroxy-2-oxo-4-ureido-2,5-dihydro-1H-imidazole-5-carboxylate (R06601, EC 3.5.2.17). Catalysed by 5-hydroxyisourate hydrolase: uraH (E8A73_001100).
(4) 5-Hydroxy-2-oxo-4-ureido-2,5-dihydro-1H-imidazole-5-carboxylate => (S)-Allantoin. 5-Hydroxy-2-oxo-4-ureido-2,5-dihydro-1H-imidazole-5-carboxylate <=> (S)-Allantoin + CO2 (R06604, EC 4.1.1.97). Catalysed by 2-oxo-4-hydroxy-4-carboxy-5-ureidoimidazoline decarboxylase: uraD (E8A73_001095).
(5) (S)-Allantoin <=> Allantoate. (S)-Allantoin + H2O <=> Allantoate (R02425, EC 3.5.2.5). Catalysed by allantoinase: allB (E8A73_001085).
(6) Allantoate <=> Urea. Allantoate + H2O <=> (S)-Ureidoglycolate + Urea (R02422, EC 3.5.3.4). Catalysed by allantoicase: alc (E8A73_001090).

Deoxyribonucleotide biosynthesis, ADP/GDP/CDP/UDP => dATP/dGTP/dCTP/dUTP (module M00053, partly present):
(1) ADP => dADP. dADP + Thioredoxin disulfide + H2O <=> Thioredoxin + ADP (R02017, EC 1.17.4.1). Catalysed by ribonucleoside-diphosphate reductase alpha chain: E8A73_019290.
(2) dADP <=> dATP. ATP + dADP <=> ADP + dATP (R01137, EC 2.7.4.6). Catalysed by nucleoside-diphosphate kinase: ndk.
(3) New starting compound: GDP => dGDP. dGDP + Thioredoxin disulfide + H2O <=> GDP + Thioredoxin (R02019, EC 1.17.4.1). Catalysed by ribonucleoside-diphosphate reductase alpha chain: E8A73_019290.
(4) dGDP <=> dGTP. ATP + dGDP <=> ADP + dGTP (R01857, EC 2.7.4.6). Catalysed by nucleoside-diphosphate kinase: ndk.
(5) New starting compound: CDP => dCDP. dCDP + Thioredoxin disulfide + H2O <=> Thioredoxin + CDP (R02024, EC 1.17.4.1). Catalysed by ribonucleoside-diphosphate reductase alpha chain: E8A73_019290.
(6) dCDP => dCTP. ATP + dCDP <=> ADP + dCTP (R02326, EC 2.7.4.6). Catalysed by nucleoside-diphosphate kinase: ndk.
(7) New starting compound: UDP => dUDP. dUDP + Thioredoxin disulfide + H2O <=> Thioredoxin + UDP (R02018, EC 1.17.4.1). Catalysed by ribonucleoside-diphosphate reductase alpha chain: E8A73_019290.
(8) dUDP => dUTP. ATP + dUDP <=> ADP + dUTP (R02331, EC 2.7.4.6). Catalysed by nucleoside-diphosphate kinase: ndk.

Guanine ribonucleotide degradation, GMP => Urate (module M00959, partly present):
(1) GMP => Guanosine. GMP + H2O <=> Guanosine + Orthophosphate (R01227, EC 3.1.3.5). Catalysed by 5'-nucleotidase: E8A73_012070; 5'/3'-nucleotidase: surE; 5'-nucleotidase / UDP-sugar diphosphatase: E8A73_023925.
(2) Guanosine <=> Guanine. Guanosine + Orthophosphate <=> Guanine + alpha-D-Ribose 1-phosphate (R02147, EC 2.4.2.1). Catalysed by purine-nucleoside phosphorylase: E8A73_047460; purine-nucleoside/S-methyl-5'-thioadenosine phosphorylase / adenosine deaminase: pgeF.
(3) Guanine => Xanthine. Guanine + H2O <=> Xanthine + Ammonia (R01676, EC 3.5.4.3). Catalysed by guanine deaminase: guaD (E8A73_005175), E8A73_025825.
(4) Xanthine => Urate. Reaction R02103 (E8A73_046965, E8A73_046955), as in step 7 of module M00958.

Further reactions:
D-Ribose 5-phosphate => 5-Phospho-alpha-D-ribose 1-diphosphate. ATP + D-Ribose 5-phosphate <=> AMP + 5-Phospho-alpha-D-ribose 1-diphosphate (R01049, EC 2.7.6.1). Catalysed by ribose-phosphate pyrophosphokinase: E8A73_003595, prs (E8A73_048220).
1-(5'-Phosphoribosyl)-5-amino-4-imidazolecarboxamide <=> 5-Amino-4-imidazolecarboxyamide. 1-(5'-Phosphoribosyl)-5-amino-4-imidazolecarboxamide + Diphosphate <=> 5-Amino-4-imidazolecarboxyamide + 5-Phospho-alpha-D-ribose 1-diphosphate (R04378, EC 2.4.2.7). Catalysed by adenine phosphoribosyltransferase: E8A73_047970.
Hypoxanthine => IMP. IMP + Diphosphate <=> Hypoxanthine + 5-Phospho-alpha-D-ribose 1-diphosphate (R01132, EC 2.4.2.8). Catalysed by hypoxanthine phosphoribosyltransferase: hpt (E8A73_013670).
Adenine <=> Deoxyadenosine. Deoxyadenosine + Orthophosphate <=> Adenine + 2-Deoxy-D-ribose 1-phosphate (R02557, EC 2.4.2.1). Catalysed by purine-nucleoside phosphorylase: E8A73_047460.
Deoxyadenosine => dAMP. ATP + Deoxyadenosine <=> ADP + dAMP (R02089, EC 2.7.1.76). Catalysed by deoxyadenosine/deoxycytidine kinase: E8A73_016975.
dAMP <=> dADP. ATP + dAMP <=> ADP + dADP (R01547, EC 2.7.4.3). Catalysed by adenylate kinase: E8A73_013990.
dAMP <=> Deoxyadenosine. dAMP + H2O <=> Deoxyadenosine + Orthophosphate (R02088, EC 3.1.3.5). Catalysed by 5'-nucleotidase: E8A73_012070; 5'/3'-nucleotidase: surE; 5'-nucleotidase / UDP-sugar diphosphatase: E8A73_023925.
Deoxyadenosine => Deoxyinosine. Deoxyadenosine + H2O <=> Deoxyinosine + Ammonia (R02556, EC 3.5.4.4). Catalysed by adenosine deaminase: add.
Deoxyinosine <=> Hypoxanthine. Deoxyinosine + Orthophosphate <=> Hypoxanthine + 2-Deoxy-D-ribose 1-phosphate (R02748, EC 2.4.2.1). Catalysed by purine-nucleoside phosphorylase: E8A73_047460.
AMP <=> Adenine. AMP + Diphosphate <=> Adenine + 5-Phospho-alpha-D-ribose 1-diphosphate (R00190, EC 2.4.2.7). Catalysed by adenine phosphoribosyltransferase: E8A73_047970.
Adenosine <=> Adenine. Adenosine + Orthophosphate <=> Adenine + alpha-D-Ribose 1-phosphate (R01561, EC 2.4.2.1). Catalysed by purine-nucleoside phosphorylase: E8A73_047460; purine-nucleoside/S-methyl-5'-thioadenosine phosphorylase / adenosine deaminase: pgeF.
Xanthine => Xanthosine 5'-phosphate. Xanthosine 5'-phosphate + Diphosphate <=> Xanthine + 5-Phospho-alpha-D-ribose 1-diphosphate (R02142, EC 2.4.2.8). Catalysed by hypoxanthine phosphoribosyltransferase: hpt.
Xanthosine 5'-phosphate => Xanthosine. Xanthosine 5'-phosphate + H2O <=> Xanthosine + Orthophosphate (R02719, EC 3.1.3.5). Catalysed by 5'-nucleotidase: E8A73_012070; 5'/3'-nucleotidase: surE; 5'-nucleotidase / UDP-sugar diphosphatase: E8A73_023925.
Xanthosine <=> Xanthine. Xanthosine + Orthophosphate <=> Xanthine + alpha-D-Ribose 1-phosphate (R02297, EC 2.4.2.1). Catalysed by purine-nucleoside phosphorylase: E8A73_047460.
ADP => P1,P4-Bis(5'-adenosyl)tetraphosphate. ADP + ATP <=> Orthophosphate + P1,P4-Bis(5'-adenosyl)tetraphosphate (R00126, EC 2.7.7.53). Catalysed by ATP adenylyltransferase: E8A73_003655.
ATP => AMP. ATP + H2O <=> AMP + Diphosphate (R00087, EC 3.6.1.9). Catalysed by nucleoside triphosphate diphosphatase: mazG (E8A73_030480).
ATP => 3',5'-Cyclic AMP. ATP <=> 3',5'-Cyclic AMP + Diphosphate (R00089, EC 4.6.1.1). Catalysed by adenylate cyclase: E8A73_017890, E8A73_022235, E8A73_030805, E8A73_046600, E8A73_048060.
GMP => IMP. IMP + Ammonia + NADP+ <=> GMP + NADPH + H+ (R01134, EC 1.7.1.7). Catalysed by GMP reductase: E8A73_032310.
Guanine => GMP. GMP + Diphosphate <=> Guanine + 5-Phospho-alpha-D-ribose 1-diphosphate (R01229, EC 2.4.2.8). Catalysed by hypoxanthine phosphoribosyltransferase: hpt.
dGTP => dGMP. dGTP + H2O <=> dGMP + Diphosphate (R01855, EC 3.6.1.-). Catalysed by XTP/dITP diphosphohydrolase: rdgB (E8A73_011175).
dGMP <=> Deoxyguanosine. dGMP + H2O <=> Deoxyguanosine + Orthophosphate (R01968, EC 3.1.3.5). Catalysed by 5'-nucleotidase: E8A73_012070; 5'/3'-nucleotidase: surE; 5'-nucleotidase / UDP-sugar diphosphatase: E8A73_023925.
dGMP <=> dGDP. ATP + dGMP <=> ADP + dGDP (R02090, EC 2.7.4.8). Catalysed by guanylate kinase: gmk.
N6-Succino-2-amino-2'-deoxyadenylate => dZMP. N6-Succino-2-amino-2'-deoxyadenylate <=> dZMP + Fumarate (R12851, EC 4.3.2.2). Catalysed by adenylosuccinate lyase: purB.
dZMP => dZDP. dZMP + ATP <=> dZDP + ADP (R12852, EC 2.7.4.8). Catalysed by guanylate kinase: gmk.
dZDP => dZTP. dZDP + ATP <=> dZTP + ADP (R12853, EC 2.7.4.6). Catalysed by nucleoside-diphosphate kinase: ndk.
Deoxyguanosine <=> Guanine. Deoxyguanosine + Orthophosphate <=> Guanine + 2-Deoxy-D-ribose 1-phosphate (R01969, EC 2.4.2.1). Catalysed by purine-nucleoside phosphorylase: E8A73_047460.
dGTP => Deoxyguanosine. dGTP + H2O <=> Deoxyguanosine + Triphosphate (R01856, EC 3.1.5.1). Catalysed by dGTPase: dgt (E8A73_013470).
GTP => GMP. GTP + H2O <=> GMP + Diphosphate (R00426, EC 3.6.1.9). Catalysed by nucleoside triphosphate diphosphatase: mazG.
GTP => Guanosine 3'-diphosphate 5'-triphosphate. ATP + GTP <=> AMP + Guanosine 3'-diphosphate 5'-triphosphate (R00429, EC 2.7.6.5). Catalysed by GTP diphosphokinase / guanosine-3',5'-bis(diphosphate) 3'-diphosphatase: E8A73_032615.
Guanosine 3'-diphosphate 5'-triphosphate <=> Guanosine 3',5'-bis(diphosphate). Guanosine 3'-diphosphate 5'-triphosphate + H2O <=> Guanosine 3',5'-bis(diphosphate) + Orthophosphate (R03409, EC 3.6.1.11, 3.6.1.40). Catalysed by exopolyphosphatase / guanosine-5'-triphosphate,3'-diphosphate pyrophosphatase: E8A73_017300, E8A73_024425.
Guanosine 3',5'-bis(diphosphate) <=> GDP. Guanosine 3',5'-bis(diphosphate) + H2O <=> GDP + Diphosphate (R00336, EC 3.1.7.2). Catalysed by GTP diphosphokinase / guanosine-3',5'-bis(diphosphate) 3'-diphosphatase: E8A73_032615.
GTP => 3',5'-Cyclic GMP. GTP <=> 3',5'-Cyclic GMP + Diphosphate (R00434, EC 4.6.1.1). Catalysed by adenylate cyclase: E8A73_017890, E8A73_022235, E8A73_030805, E8A73_046600, E8A73_048060.
IDP <=> ITP. ATP + IDP <=> ADP + ITP (R00722, EC 2.7.4.6). Catalysed by nucleoside-diphosphate kinase: ndk.
ITP => IMP. ITP + H2O <=> IMP + Diphosphate (R00720, EC 3.6.1.66). Catalysed by XTP/dITP diphosphohydrolase: rdgB; nucleoside triphosphate diphosphatase: mazG.
alpha-D-Ribose 1-phosphate <=> D-Ribose 5-phosphate (R01057, EC 5.4.2.2). Catalysed by phosphomannomutase / phosphoglucomutase: E8A73_011730.
XTP => Xanthosine 5'-phosphate. XTP + H2O <=> Xanthosine 5'-phosphate + Diphosphate (R02720, EC 3.6.1.66). Catalysed by XTP/dITP diphosphohydrolase: rdgB.
dIDP <=> dITP. ATP + dIDP <=> ADP + dITP (R03530, EC 2.7.4.6). Catalysed by nucleoside-diphosphate kinase: ndk.
dITP => 2'-Deoxyinosine 5'-phosphate. dITP + H2O <=> 2'-Deoxyinosine 5'-phosphate + Diphosphate (R03531, EC 3.6.1.66). Catalysed by XTP/dITP diphosphohydrolase: rdgB.
2',3'-Cyclic AMP => 3'-AMP. 2',3'-Cyclic AMP + H2O <=> 3'-AMP (R03537, EC 3.1.4.16). Catalysed by 2',3'-cyclic-nucleotide 2'-phosphodiesterase / 3'-nucleotidase: E8A73_037060.
3'-AMP => Adenosine. 3'-AMP + H2O <=> Adenosine + Orthophosphate (R01562, EC 3.1.3.6). Catalysed by 2',3'-cyclic-nucleotide 2'-phosphodiesterase / 3'-nucleotidase: E8A73_037060; 5'/3'-nucleotidase: surE.
2',3'-Cyclic GMP => Guanosine 3'-phosphate. 2',3'-Cyclic GMP + H2O <=> Guanosine 3'-phosphate (R05135, EC 3.1.4.16). Catalysed by 2',3'-cyclic-nucleotide 2'-phosphodiesterase / 3'-nucleotidase: E8A73_037060.
Guanosine 3'-phosphate => Guanosine. Guanosine 3'-phosphate + H2O <=> Guanosine + Orthophosphate (R02148, EC 3.1.3.6). Catalysed by 2',3'-cyclic-nucleotide 2'-phosphodiesterase / 3'-nucleotidase: E8A73_037060; 5'/3'-nucleotidase: surE.
Sulfate => Adenylyl sulfate. ATP + Sulfate <=> Diphosphate + Adenylyl sulfate (R00529, EC 2.7.7.4). Catalysed by bifunctional enzyme CysN/CysC: cysN (E8A73_016795); sulfate adenylyltransferase subunit 2: cysD (E8A73_016790); sulfate adenylyltransferase: cysC (E8A73_024130).
Adenylyl sulfate => 3'-Phosphoadenylyl sulfate. ATP + Adenylyl sulfate <=> ADP + 3'-Phosphoadenylyl sulfate (R00509, EC 2.7.1.25). Catalysed by adenylylsulfate kinase: E8A73_019685; bifunctional enzyme CysN/CysC: cysN; 3'-phosphoadenosine 5'-phosphosulfate synthase: cysC.
Adenylyl sulfate => P1,P4-Bis(5'-adenosyl)tetraphosphate. Adenylyl sulfate + ATP <=> Sulfate + P1,P4-Bis(5'-adenosyl)tetraphosphate (R01618, EC 2.7.7.53). Catalysed by ATP adenylyltransferase: E8A73_003655.

Compounds on the reference map, across all species:
ATP; ADP; CO2; Ammonia; AMP; GDP; Glycine; DNA; GTP; RNA; Glyoxylate; 3'-Phosphoadenylyl sulfate; Adenosine 3',5'-bisphosphate; Sulfate; L-Glutamine; ITP; Urea; IDP; D-Ribose 5-phosphate; 5-Phospho-alpha-D-ribose 1-diphosphate; IMP; dATP; GMP; Adenine; Carbamoyl phosphate; dADP; Oxalate; Adenosine; Adenylyl sulfate; Guanine; Hypoxanthine; dGTP; HCO3-; Inosine; ADP-ribose; Deoxyguanosine; dAMP; dGDP; dGMP; Urate; Xanthine; Guanosine; Allantoate; Deoxyadenosine; 3',5'-Cyclic AMP; (S)-Ureidoglycolate; alpha-D-Ribose 1-phosphate; Xanthosine 5'-phosphate; XTP; Oxalureate; 3',5'-Cyclic GMP; Guanosine 3',5'-bis(diphosphate); P1,P4-Bis(5'-adenosyl)tetraphosphate; P1,P4-Bis(5'-guanosyl) tetraphosphate; dIDP; dITP; 3'-AMP; Oxamate; Xanthosine; (S)-Ureidoglycine; (R)(-)-Allantoin; (S)-Allantoin; 2',3'-Cyclic AMP; N-Formiminoglycine; 5-Phosphoribosylamine; Aminoimidazole ribotide; Adenosine tetraphosphate; Inosine 5'-tetraphosphate; N6-(1,2-Dicarboxyethyl)-AMP; 5'-Phosphoribosylglycinamide; 5-Amino-4-imidazolecarboxyamide; 5'-Phosphoribosyl-N-formylglycinamide; P1,P4-Bis(5'-xanthosyl) tetraphosphate; Guanosine 3'-diphosphate 5'-triphosphate; 2-(Formamido)-N1-(5'-phosphoribosyl)acetamidine; 1-(5'-Phosphoribosyl)-5-amino-4-imidazolecarboxamide; 1-(5'-Phosphoribosyl)-5-formamido-4-imidazolecarboxamide; 1-(5-Phospho-D-ribosyl)-5-amino-4-imidazolecarboxylate; 1-(5'-Phosphoribosyl)-5-amino-4-(N-succinocarboxamide)-imidazole; 5-Aminoimidazole; Deoxyinosine; Urate-3-ribonucleoside; 5-Ureido-4-imidazole carboxylate; 5-Amino-4-imidazole carboxylate; Acetyl adenylate; Guanosine 3'-phosphate; 2',3'-Cyclic GMP; Imidazolone; 2'-Deoxyinosine 5'-phosphate; P1,P3-Bis(5'-adenosyl) triphosphate; 5'-Benzoylphosphoadenosine; 5'-Butyrylphosphoinosine; 5-Hydroxyisourate; 5-Hydroxy-2-oxo-4-ureido-2,5-dihydro-1H-imidazole-5-carboxylate; 5-Carboxyamino-1-(5-phospho-D-ribosyl)imidazole; N6-Succino-2-amino-2'-deoxyadenylate; dZMP; dZDP; dZTP; 8-Hydroxyadenine; 2,8-Dihydroxyadenine

Modules complete in this genome:
De novo purine biosynthesis, PRPP + glutamine => IMP (M00048)
Adenine ribonucleotide biosynthesis, IMP => ADP,ATP (M00049)
Guanine ribonucleotide biosynthesis, IMP => GDP,GTP (M00050)
PRPP biosynthesis, ribose-5P => PRPP (M00005)

Related pathways:
Pentose phosphate pathway; Arginine biosynthesis; Alanine, aspartate and glutamate metabolism; Glycine, serine and threonine metabolism; Histidine metabolism; Glyoxylate and dicarboxylate metabolism; Thiamine metabolism; Riboflavin metabolism; Folate biosynthesis
